DTDP-L-rhamnose biosynthesis in Mesosutterella multiformis

Class: Carbohydrate biosynthesis. Proteins placed by automatic annotation (unreviewed entries).

Member: dTDP-4-dehydrorhamnose 3,5-epimerase (EC 5.1.3.13). Genes: MESMUL_00160 (A0A388SFT7)
  dTDP-4-dehydro-6-deoxy-alpha-D-glucose = dTDP-4-dehydro-beta-L-rhamnose [RHEA:16969]
Member: dTDP-4-dehydrorhamnose reductase (EC 1.1.1.133). Genes: MESMUL_00150 (A0A388SDE4)
  dTDP-beta-L-rhamnose + NADP(+) = dTDP-4-dehydro-beta-L-rhamnose + NADPH + H(+) [RHEA:21796]
